Organism: Mycobacterium avium subsp. hominissuis. Proteins placed by automatic annotation (unreviewed entries).

Sub-pathway: 7,8-dihydroneopterin triphosphate from GTP
Step 1 of 1: GTP cyclohydrolase I (EC 3.5.4.16). Genes: folE (DFS55_22365, A0A2U2EB30)
  GTP + H2O = 7,8-dihydroneopterin 3'-triphosphate + formate + H(+) [RHEA:17473]

Pathway: 7,8-dihydroneopterin triphosphate biosynthesis (cofactor biosynthesis) in Mycobacterium avium subsp. hominissuis.
